A KEGG organism pathway
Organism: Actinobacillus pleuropneumoniae L20 (serotype 5b) (Prokaryotes > Bacteria > other Gammaproteobacteria > Actinobacillus)
Projected from a reference pathway through KEGG orthologs, so not all of it need apply to this organism.

## Reaction sequence 1
Step 1: L-Aspartate => 4-Phospho-L-aspartate. ATP + L-Aspartate <=> ADP + 4-Phospho-L-aspartate (R00480, EC 2.7.2.4). Catalysed by aspartate kinase: lysC (APL_0710); bifunctional aspartokinase / homoserine dehydrogenase 1: thrA (APL_0250).
Step 2: 4-Phospho-L-aspartate => L-Aspartate 4-semialdehyde. L-Aspartate 4-semialdehyde + Orthophosphate + NADP+ <=> 4-Phospho-L-aspartate + NADPH + H+ (R02291, EC 1.2.1.11). Catalysed by aspartate-semialdehyde dehydrogenase: asd (APL_0005).
Step 3: L-Aspartate 4-semialdehyde => (2S,4S)-4-Hydroxy-2,3,4,5-tetrahydrodipicolinate. L-Aspartate 4-semialdehyde + Pyruvate <=> (2S,4S)-4-Hydroxy-2,3,4,5-tetrahydrodipicolinate + H2O (R10147, EC 4.3.3.7). Catalysed by 4-hydroxy-tetrahydrodipicolinate synthase: dapA (APL_0899).
Step 4: (2S,4S)-4-Hydroxy-2,3,4,5-tetrahydrodipicolinate => 2,3,4,5-Tetrahydrodipicolinate. 2,3,4,5-Tetrahydrodipicolinate + NAD+ + H2O <=> (2S,4S)-4-Hydroxy-2,3,4,5-tetrahydrodipicolinate + NADH + H+ (R04198, EC 1.17.1.8). Catalysed by 4-hydroxy-tetrahydrodipicolinate reductase: dapB (APL_0684). Alternatively: 2,3,4,5-Tetrahydrodipicolinate + NADP+ + H2O <=> (2S,4S)-4-Hydroxy-2,3,4,5-tetrahydrodipicolinate + NADPH + H+ (R04199, EC 1.17.1.8). Catalysed by 4-hydroxy-tetrahydrodipicolinate reductase: dapB.
Step 5: 2,3,4,5-Tetrahydrodipicolinate => N-Succinyl-2-L-amino-6-oxoheptanedioate. Succinyl-CoA + 2,3,4,5-Tetrahydrodipicolinate + H2O <=> CoA + N-Succinyl-2-L-amino-6-oxoheptanedioate (R04365, EC 2.3.1.117). Catalysed by 2,3,4,5-tetrahydropyridine-2,6-dicarboxylate N-succinyltransferase: dapD (APL_1861).
Step 6: N-Succinyl-2-L-amino-6-oxoheptanedioate <=> N-Succinyl-LL-2,6-diaminoheptanedioate. N-Succinyl-LL-2,6-diaminoheptanedioate + 2-Oxoglutarate <=> N-Succinyl-2-L-amino-6-oxoheptanedioate + L-Glutamate (R04475, EC 2.6.1.17). Catalysed by acetylornithine/N-succinyldiaminopimelate aminotransferase: argD (APL_0244).
Step 7: N-Succinyl-LL-2,6-diaminoheptanedioate => LL-2,6-Diaminoheptanedioate. N-Succinyl-LL-2,6-diaminoheptanedioate + H2O <=> Succinate + LL-2,6-Diaminoheptanedioate (R02734, EC 3.5.1.18). Catalysed by succinyl-diaminopimelate desuccinylase: dapE (APL_1873).
Step 8: LL-2,6-Diaminoheptanedioate <=> meso-2,6-Diaminoheptanedioate (R02735, EC 5.1.1.7). Catalysed by diaminopimelate epimerase: dapF (APL_1531).
Step 9: meso-2,6-Diaminoheptanedioate => L-Lysine. meso-2,6-Diaminoheptanedioate <=> L-Lysine + CO2 (R00451, EC 4.1.1.20). Catalysed by diaminopimelate decarboxylase: lysA (APL_1525).

## Further reactions
  meso-2,6-Diaminoheptanedioate => UDP-N-acetylmuramoyl-L-alanyl-gamma-D-glutamyl-meso-2,6-diaminopimelate. ATP + UDP-N-acetylmuramoyl-L-alanyl-D-glutamate + meso-2,6-Diaminoheptanedioate <=> ADP + Orthophosphate + UDP-N-acetylmuramoyl-L-alanyl-gamma-D-glutamyl-meso-2,6-diaminopimelate (R02788, EC 6.3.2.13). Catalysed by UDP-N-acetylmuramoyl-L-alanyl-D-glutamate--2,6-diaminopimelate ligase: murE (APL_0013).
  UDP-N-acetylmuramoyl-L-alanyl-gamma-D-glutamyl-meso-2,6-diaminopimelate => UDP-N-acetylmuramoyl-L-alanyl-D-glutamyl-6-carboxy-L-lysyl-D-alanyl-D-alanine. ATP + UDP-N-acetylmuramoyl-L-alanyl-gamma-D-glutamyl-meso-2,6-diaminopimelate + D-Alanyl-D-alanine <=> ADP + Orthophosphate + UDP-N-acetylmuramoyl-L-alanyl-D-glutamyl-6-carboxy-L-lysyl-D-alanyl-D-alanine (R04617, EC 6.3.2.10). Catalysed by UDP-N-acetylmuramoyl-tripeptide--D-alanyl-D-alanine ligase: murF (APL_0014).
  L-Homoserine <=> L-Aspartate 4-semialdehyde. L-Homoserine + NAD+ <=> L-Aspartate 4-semialdehyde + NADH + H+ (R01773, EC 1.1.1.3). Catalysed by bifunctional aspartokinase / homoserine dehydrogenase 1: thrA.
  L-Homoserine <=> L-Aspartate 4-semialdehyde. L-Homoserine + NADP+ <=> L-Aspartate 4-semialdehyde + NADPH + H+ (R01775, EC 1.1.1.3). Catalysed by bifunctional aspartokinase / homoserine dehydrogenase 1: thrA.

Name of this pathway: Lysine biosynthesis - Actinobacillus pleuropneumoniae L20 (serotype 5b)
KEGG pathway apl00300
Class: Metabolism > Amino acid metabolism

## Modules complete in this genome
  Lysine biosynthesis, succinyl-DAP pathway, aspartate => lysine (M00016)
